IMP biosynthesis via salvage pathway in Convivina intestini

Class: Purine metabolism. Proteins placed by automatic annotation (unreviewed entries).

Sub-pathway: IMP from hypoxanthine
Step 1 of 1: hypoxanthine phosphoribosyltransferase (EC 2.4.2.8). Genes: C7384_101216 (A0A2U1DF45)
  IMP + diphosphate = hypoxanthine + 5-phospho-alpha-D-ribose 1-diphosphate [RHEA:17973]
  GMP + diphosphate = guanine + 5-phospho-alpha-D-ribose 1-diphosphate [RHEA:25424]
Step 1 of 1: hypoxanthine phosphoribosyltransferase (EC 2.4.2.8). Genes: C7384_10371 (A0A2U1DBX5)
  GMP + diphosphate = guanine + 5-phospho-alpha-D-ribose 1-diphosphate [RHEA:25424]
  IMP + diphosphate = hypoxanthine + 5-phospho-alpha-D-ribose 1-diphosphate [RHEA:17973]
